Regulon: Bostr.26833s0140 targets
Species: Boechera stricta
Database: PlantRegMap
Method: promoter motif matches that lie in conserved elements or pass the FunTFBS conservation filter

Targets with a functional binding site (FunTFBS) (12):
Bostr.10273s0425, Bostr.25993s0059, Bostr.7128s0516, Bostr.12659s0263, Bostr.20129s0502, Bostr.28625s0294, Bostr.12302s0006, Bostr.7128s0140, Bostr.26833s0851, Bostr.7128s0139, Bostr.28625s0112, Bostr.30057s0097

Targets with a motif in a conserved element (97):
Bostr.0556s0010 Bostr.0556s0085 Bostr.0556s0498 Bostr.0556s0619 Bostr.0568s0278 Bostr.0568s0318 Bostr.0697s0148 Bostr.10040s0091 Bostr.10199s0010 Bostr.10273s0020 Bostr.11568s0025 Bostr.11568s0026 Bostr.11793s0015 Bostr.13129s0127 Bostr.13129s0332 Bostr.13129s0368 Bostr.13158s0300 Bostr.13175s0028 Bostr.13208s0043 Bostr.13553s0004 Bostr.13553s0005 Bostr.13671s0147 Bostr.13671s0347 Bostr.14419s0061 Bostr.14419s0062
Bostr.1460s0021 Bostr.15697s0069 Bostr.15697s0340 Bostr.15774s0231 Bostr.15774s0347 Bostr.17775s0003 Bostr.18473s0131 Bostr.19424s0228 Bostr.19424s0667 Bostr.19424s0905 Bostr.19424s1102 Bostr.19427s0037 Bostr.20055s0103 Bostr.20129s0289 Bostr.20129s0486 Bostr.2021s0043 Bostr.20505s0154 Bostr.20903s0164 Bostr.2128s0026 Bostr.2128s0082 Bostr.22252s0065 Bostr.23794s0702 Bostr.2392s0013 Bostr.23997s0021 Bostr.25463s0326
Bostr.25463s0327 Bostr.25463s0338 Bostr.25494s0031 Bostr.25494s0042 Bostr.25542s0166 Bostr.25993s0141 Bostr.25993s0206 Bostr.26675s0366 Bostr.26833s0112 Bostr.26833s0344 Bostr.26833s0802 Bostr.26959s0111 Bostr.26959s0112 Bostr.2902s0123 Bostr.29223s0018 Bostr.29223s0194 Bostr.29344s0010 Bostr.29827s0161 Bostr.2983s0102 Bostr.30275s0202 Bostr.30275s0358 Bostr.3288s0102 Bostr.3640s0141 Bostr.3877s0035 Bostr.5022s0014
Bostr.5022s0041 Bostr.5325s0094 Bostr.6251s0104 Bostr.6251s0110 Bostr.6864s0047 Bostr.6864s0048 Bostr.6864s0252 Bostr.7128s0097 Bostr.7128s0322 Bostr.7128s0492 Bostr.7305s0071 Bostr.7365s0046 Bostr.7867s0176 Bostr.7867s0470 Bostr.7867s0634 Bostr.7867s0698 Bostr.7867s0769 Bostr.7867s1086 Bostr.7867s1432 Bostr.7867s1535 Bostr.7867s1541 Bostr.7867s1635
